L-methionine biosynthesis via salvage pathway in Desulforamulus ferrireducens

Class: Amino-acid biosynthesis. Proteins placed by automatic annotation (unreviewed entries).

Sub-pathway: L-methionine from S-methyl-5-thio-alpha-D-ribose 1-phosphate
Step 1 of 6: S-methyl-5-thioribose-1-phosphate isomerase (EC 5.3.1.23). Genes: mtnA (B0537_10320, A0A1S6IXD8)
  5-(methylsulfanyl)-alpha-D-ribose 1-phosphate = 5-(methylsulfanyl)-D-ribulose 1-phosphate [RHEA:19989]
